Crown root development

Organism: Cucumis melo
Source: Plant Reactome R-CML-9030680

Inferred computationally, by protein orthology, from the curated rice pathway; names of forms and residue numbers follow that pathway's proteins.

Part of: Root structure development

Steps (the source gives no order; links and order are inferred where one step's product is used by another):

Reaction 1: Expression of CRL6
Outputs: MELO3C007018.2
Takes place in: nucleoplasm
Followed by: step 2

Reaction 2: Expression of IAA6
Outputs: MELO3C013003.2
Takes place in: nucleoplasm
Activated by: MELO3C007018.2

Reaction 3: Expression of FSM
Outputs: LOC103485829
Takes place in: nucleoplasm

Genes (3): LOC103485829, MELO3C007018.2, MELO3C013003.2